EMBL GEMs Fervidobacterium changbaicum DSM 17883: Reactions with no subsystem
Organism: Fervidobacterium changbaicum DSM 17883
10 reactions and 12 genes.

1. Cysteine transaminase irreversible (CYSTAi), EC 2.6.1.3
   L-Glutamate + Mercaptopyruvate -> 2-Oxoglutarate + L-Cysteine  (cytosol)
   Genes: WP_090221819.1 or WP_090223237.1

2. SCYSSL (SCYSSL_1)
   2 Reduced glutathione + S-Sulfo-L-cysteine <-> L-Cysteine + Oxidized glutathione + H+ + Sulfite  (cytosol)

3. Biomass reaction (Growth)
   0.000215957 10-Formyltetrahydrofolate + 0.497466 L-Alanine + 0.000215957 S-Adenosyl-L-methionine + 0.286451 L-Arginine + 0.233442 L-Asparagine + 0.233442 L-Aspartate + 52.4155 ATP + 0.00504062 Calcium + 0.00504062 Chloride + 0.000557809 CoA + 9.68419e-05 Co2+ + 0.129292 CTP + 0.000686609 Cu2+ + 0.0886878 L-Cysteine + 0.0253397 DATP + 0.0261638 DCTP + 0.0261638 DGTP + 0.0253397 DTTP + 0.000215957 FAD + 0.00650293 Fe2+ + 0.00756142 Fe3+ + 0.254849 L-Glutamine + 0.254849 L-Glutamate + 0.59329 Glycine + 0.208303 GTP + 47.0666 H2O + 0.0917461 L-Histidine + 0.281354 L-Isoleucine + 0.189029 Potassium + 0.436303 L-Leucine + 0.332324 L-Lysine + 0.148832 L-Methionine + 0.00840103 Magnesium + 0.000215957 5,10-Methylenetetrahydrofolate + 0.000669178 Mn2+ + 9.68419e-05 Menaquinol 8 + 0.00177318 NAD+ + 0.000432883 NADP+ + 0.179414 L-Phenylalanine + 0.214074 L-Proline + 0.000215957 Pyridoxal 5'-phosphate + 0.000215957 Riboflavin + 0.208977 L-Serine + 0.004201 Sulfate + 0.000215957 5,6,7,8-Tetrahydrofolate + 0.000215957 Thiamine diphosphate + 0.245675 L-Threonine + 0.0550478 L-Tryptophan + 0.133541 L-Tyrosine + 0.0968419 Undecaprenyl-diphospho-N-acetylmuramoyl-(N-acetylglucosamine)-L-ala-D-glu-meso-2,6-diaminopimeloyl-D-ala-D-ala + 0.139553 UTP + 0.409798 L-Valine + 0.000330231 Zinc -> 52.2462 ADP + 52.2462 H+ + 52.242 Phosphate + 0.749462 Diphosphate  (cytosol)

4. 3 hydroxyacyl CoA dehydratase  3 hydroxydodecanoyl CoA (ECOAH5_2)
   (S)-3-Hydroxydodecanoyl-CoA <-> H2O + Trans Dodec 2 enoyl CoA  (cytosol)

5. Glutaredoxin reductase (GRXR), EC 1.8.4.2
   Glutaredoxin (oxidized) + 2 Reduced glutathione -> Glutaredoxin (reduced) + Oxidized glutathione  (cytosol)
   Genes: WP_014451717.1

6. IMP cyclohydrolase (ICH), EC 3.5.4.10
   5-Formamido-1-(5-phospho-D-ribosyl)imidazole-4-carboxamide -> H2O + IMP  (cytosol)
   Genes: WP_033192077.1

7. NADH oxidase (NOX), EC 1.6.3.3
   H+ + NADH + O2 -> Hydrogen peroxide + NAD+  (cytosol)
   Genes: WP_090223276.1 and WP_090223277.1

8. Phosphoglucosamine mutase (PGAMTi), EC 5.4.2.10
   D-Glucosamine 6-phosphate -> D-Glucosamine 1-phosphate  (cytosol)
   Genes: WP_090222017.1

9. Ferredoxin : nadp reductase (FRNDPR2r_1)
   H+ + NADH + 2 NADP+ + Ferredoxin (reduced form 4:2) -> NAD+ + 2 NADPH + Ferredoxin (oxidized form 4:2)  (cytosol)
   Genes: WP_090222249.1

10. Pyruvate synthase (POR_2)
   CoA + Pyruvate + Ferredoxin (oxidized form 4:2) <-> Acetyl-CoA + CO2 + H+ + Ferredoxin (reduced form 4:2)  (cytosol)
   Genes: WP_033191869.1 and WP_033191870.1 and WP_033191871.1 and WP_090223328.1

Genes: WP_090221819.1, WP_090223237.1, WP_090222249.1, WP_014451717.1, WP_033192077.1, WP_090223276.1, WP_090223277.1, WP_090222017.1, WP_033191869.1, WP_033191870.1, WP_033191871.1, WP_090223328.1